Glycerolipid metabolism in Muntiacus reevesi

Class: Lipid metabolism. Proteins placed by automatic annotation (unreviewed entries).

Member: diacylglycerol kinase (ATP) (EC 2.7.1.107). Genes: FD755_014532 (A0A5N3XP66)
  a 1,2-diacyl-sn-glycerol + ATP = a 1,2-diacyl-sn-glycero-3-phosphate + ADP + H(+) [RHEA:10272]
Member: diacylglycerol kinase (ATP) (EC 2.7.1.107). Genes: FD755_003048 (A0A5J5N7A4), FD755_015688 (A0A5N3XKE1)
  a 1,2-diacyl-sn-glycerol + ATP = a 1,2-diacyl-sn-glycero-3-phosphate + ADP + H(+) [RHEA:10272]
  1,2-di-(9Z-octadecenoyl)-sn-glycerol + ATP = 1,2-di-(9Z-octadecenoyl)-sn-glycero-3-phosphate + ADP + H(+) [RHEA:40327]
Member: diacylglycerol kinase (ATP) (EC 2.7.1.107); alkylglycerol kinase (EC 2.7.1.93). Genes: FD755_009994 (A0A5N3Y0G4)
  a 1,2-diacyl-sn-glycerol + ATP = a 1,2-diacyl-sn-glycero-3-phosphate + ADP + H(+) [RHEA:10272]
  1,2-di-(9Z-octadecenoyl)-sn-glycerol + ATP = 1,2-di-(9Z-octadecenoyl)-sn-glycero-3-phosphate + ADP + H(+) [RHEA:40327]
  1-octadecanoyl-2-(5Z,8Z,11Z,14Z-eicosatetraenoyl)-sn-glycerol + ATP = 1-octadecanoyl-2-(5Z,8Z,11Z,14Z-eicosatetraenoyl)-sn-glycero-3-phosphate + ADP + H(+) [RHEA:40323]
  1,2-didecanoyl-sn-glycerol + ATP = 1,2-didecanoyl-sn-glycero-3-phosphate + ADP + H(+) [RHEA:43428]
  1-O-alkyl-2-acyl-sn-glycerol + ATP = 1-O-alkyl-2-acyl-sn-glycero-3-phosphate + ADP + H(+) [RHEA:44072]
  a 1-O-alkyl-sn-glycerol + ATP = a 1-O-alkyl-sn-glycero-3-phosphate + ADP + H(+) [RHEA:16937]
  1-O-hexadecyl-2-acetyl-sn-glycerol + ATP = 1-O-hexadecyl-2-acetyl-sn-glycero-3-phosphate + ADP + H(+) [RHEA:41676]
  1-O-hexadecyl-sn-glycerol + ATP = 1-O-hexadecyl-sn-glycero-3-phosphate + ADP + H(+) [RHEA:41672]
  1-O-hexadecyl-2-(5Z,8Z,11Z,14Z-eicosatetraenoyl)-sn-glycerol + ATP = 1-O-hexadecyl-2-(5Z,8Z,11Z,14Z-eicosatetraenoyl)-sn-glycero-3-phosphate + ADP + H(+) [RHEA:40403]
  1-hexadecanoyl-2-(9Z-octadecenoyl)-sn-glycerol + ATP = 1-hexadecanoyl-2-(9Z-octadecenoyl)-sn-glycero-3-phosphate + ADP + H(+) [RHEA:43416]
  1-O-hexadecyl-2-(9Z-octadecenoyl)-sn-glycerol + ATP = 1-O-hexadecyl-2-(9Z-octadecenoyl)-sn-glycero-3-phosphate + ADP + H(+) [RHEA:40407]
  1,2-dihexadecanoyl-sn-glycerol + ATP = 1,2-dihexadecanoyl-sn-glycero-3-phosphate + ADP + H(+) [RHEA:63324]
  2-(9Z-octadecenoyl)-glycerol + ATP = 2-(9Z-octadecenoyl)-sn-glycero-3-phosphate + ADP + H(+) [RHEA:63328]
Member: diacylglycerol kinase (ATP) (EC 2.7.1.107). Genes: FD755_021195 (A0A5N3X1Z8)
  a 1,2-diacyl-sn-glycerol + ATP = a 1,2-diacyl-sn-glycero-3-phosphate + ADP + H(+) [RHEA:10272]
  1,2-di-(9Z-octadecenoyl)-sn-glycerol + ATP = 1,2-di-(9Z-octadecenoyl)-sn-glycero-3-phosphate + ADP + H(+) [RHEA:40327]
  1-octadecanoyl-2-(9Z,12Z)-octadecadienoyl-sn-glycerol + ATP = 1-octadecanoyl-2-(9Z,12Z-octadecadienoyl)-sn-glycero-3-phosphate + ADP + H(+) [RHEA:40339]
  1-eicosanoyl-2-(5Z,8Z,11Z,14Z)-eicosatetraenoyl-sn-glycerol + ATP = 1-eicosanoyl-2-(5Z,8Z,11Z,14Z)-eicosatetraenoyl-sn-glycero-3-phosphate + ADP + H(+) [RHEA:40331]
  1,2-di-(5Z,8Z,11Z,14Z)-eicosatetraenoyl-sn-glycerol + ATP = 1,2-di-(5Z,8Z,11Z,14Z)-eicosatetraenoyl-sn-glycero-3-phosphate + ADP + H(+) [RHEA:40351]
  1-hexadecanoyl-2-(5Z,8Z,11Z,14Z-eicosatetraenoyl)-sn-glycerol + ATP = 1-hexadecanoyl-2-(5Z,8Z,11Z,14Z-eicosatetraenoyl)-sn-glycero-3-phosphate + ADP + H(+) [RHEA:40335]
  1,2-di-(9Z,12Z-octadecadienoyl)-sn-glycerol + ATP = 1,2-di-(9Z,12Z-octadecadienoyl)-sn-glycero-3-phosphate + ADP + H(+) [RHEA:40355]
Member: diacylglycerol kinase (ATP) (EC 2.7.1.107); ceramide kinase (EC 2.7.1.138); acylglycerol kinase (EC 2.7.1.94). Genes: FD755_012552 (A0A5N3XQ09)
  a 1,2-diacyl-sn-glycerol + ATP = a 1,2-diacyl-sn-glycero-3-phosphate + ADP + H(+) [RHEA:10272]
  1,2-di-(9Z-octadecenoyl)-sn-glycerol + ATP = 1,2-di-(9Z-octadecenoyl)-sn-glycero-3-phosphate + ADP + H(+) [RHEA:40327]
  1-hexadecanoyl-sn-glycerol + ATP = 1-hexadecanoyl-sn-glycero-3-phosphate + ADP + H(+) [RHEA:43308]
  N-(hexanoyl)sphing-4-enine + ATP = N-hexanoylsphing-4-enine 1-phosphate + ADP + H(+) [RHEA:43312]
  2-(5Z,8Z,11Z,14Z-eicosatetraenoyl)-glycerol + ATP = 2-(5Z,8Z,11Z,14Z-eicosatetraenoyl)-sn-glycero-3-phosphate + ADP + H(+) [RHEA:43316]
  a 2-acylglycerol + ATP = a 2-acyl-sn-glycerol 3-phosphate + ADP + H(+) [RHEA:39847]
  an N-acylsphing-4-enine + ATP = an N-acylsphing-4-enine 1-phosphate + ADP + H(+) [RHEA:17929]
  1-(9Z-octadecenoyl)-sn-glycerol + ATP = 1-(9Z-octadecenoyl)-sn-glycero-3-phosphate + ADP + H(+) [RHEA:41079]
  a 1-acyl-sn-glycerol + ATP = a 1-acyl-sn-glycero-3-phosphate + ADP + H(+) [RHEA:33747]
  1-(5Z,8Z,11Z,14Z-eicosatetraenoyl)-sn-glycerol + ATP = 1-(5Z,8Z,11Z,14Z-eicosatetraenoyl)-sn-glycero-3-phosphate + ADP + H(+) [RHEA:43328]
  a monoacylglycerol + ATP = a monoacyl-sn-glycero-3-phosphate + ADP + H(+) [RHEA:19293]
Member: retinol O-fatty-acyltransferase (EC 2.3.1.76); diacylglycerol O-acyltransferase (EC 2.3.1.20). Genes: FD755_016850 (A0A5N3XF80)
  hexadecan-1-ol + hexadecanoyl-CoA = hexadecyl hexadecanoate + CoA [RHEA:38167]
  hexadecane-1,2-diol + 2 hexadecanoyl-CoA = 1,2-O,O-dihexadecanoyl-1,2-hexadecanediol + 2 CoA [RHEA:38211]
  1,2-di-(9Z-octadecenoyl)-glycerol + (9Z)-octadecenoate + H(+) = 1,2,3-tri-(9Z-octadecenoyl)-glycerol + H2O [RHEA:38379]
  all-trans-retinol + an acyl-CoA = an all-trans-retinyl ester + CoA [RHEA:11488]
  2-(9Z-octadecenoyl)-glycerol + hexadecanoyl-CoA = 1-hexadecanoyl-2-(9Z-octadecenoyl)-sn-glycerol + CoA [RHEA:38071]
  1-O-(9Z-octadecenyl)-glycerol + (9Z)-octadecenoyl-CoA = 1-O-(9Z-octadecyl)-3-(9Z-octadecenoyl)-glycerol + CoA [RHEA:55340]
  hexadecane-1,2-diol + hexadecanoyl-CoA = 2-hydroxyhexadecyl hexadecanoate + CoA [RHEA:38171]
  all-trans-retinol + hexadecanoyl-CoA = all-trans-retinyl hexadecanoate + CoA [RHEA:38175]
  an acyl-CoA + a 1,2-diacyl-sn-glycerol = a triacyl-sn-glycerol + CoA [RHEA:10868]
  1-O-(9Z-octadecyl)-3-(9Z-octadecenoyl)-glycerol + (9Z)-octadecenoyl-CoA = 1-O-(9Z-octadecenyl)-2,3-di-(9Z-octadecenoyl)glycerol + CoA [RHEA:55344]
  1-octadecanoyl-2-(5Z,8Z,11Z,14Z-eicosatetraenoyl)-sn-glycerol + (9Z)-octadecenoyl-CoA = 1-octadecanoyl-2-(5Z,8Z,11Z,14Z)-eicosatetraenoyl-3-(9Z)-octadecenoyl-sn-glycerol + CoA [RHEA:38307]
  13-cis-retinol + hexadecanoyl-CoA = 13-cis-retinyl hexadecanoate + CoA [RHEA:55296]
  1,3-di-(9Z-octadecenoyl)-glycerol + (9Z)-octadecenoyl-CoA = 1,2,3-tri-(9Z-octadecenoyl)-glycerol + CoA [RHEA:38435]
  2,3-di-(9Z)-octadecenoyl-sn-glycerol + (9Z)-octadecenoyl-CoA = 1,2,3-tri-(9Z-octadecenoyl)-glycerol + CoA [RHEA:38439]
  1,2-di-(9Z-octadecenoyl)-sn-glycerol + hexadecanoyl-CoA = 1,2-di-(9Z)-octadecenoyl-3-hexadecanoyl-sn-glycerol + CoA [RHEA:38163]
  1,2-di-(9Z-octadecenoyl)-sn-glycerol + (9Z)-octadecenoyl-CoA = 1,2,3-tri-(9Z-octadecenoyl)-glycerol + CoA [RHEA:38219]
  2-(9Z-octadecenoyl)-glycerol + (9Z)-octadecenoyl-CoA = 1,2-di-(9Z-octadecenoyl)-sn-glycerol + CoA [RHEA:37911]
  1-(9Z-octadecenoyl)-glycerol + (9Z)-octadecenoyl-CoA = 1,2-di-(9Z-octadecenoyl)-glycerol + CoA [RHEA:37915]
Member: diacylglycerol kinase (ATP) (EC 2.7.1.107). Genes: FD755_023020 (A0A5N3W1G9), FD755_012272 (A0A5N3XP74)
  1,2-di-(9Z-octadecenoyl)-sn-glycerol + ATP = 1,2-di-(9Z-octadecenoyl)-sn-glycero-3-phosphate + ADP + H(+) [RHEA:40327]
  a 1,2-diacyl-sn-glycerol + ATP = a 1,2-diacyl-sn-glycero-3-phosphate + ADP + H(+) [RHEA:10272]
Member: diacylglycerol kinase (ATP) (EC 2.7.1.107); alkylglycerol kinase (EC 2.7.1.93). Genes: FD755_017664 (A0A5N3XC71)
  1,2-di-(9Z-octadecenoyl)-sn-glycerol + ATP = 1,2-di-(9Z-octadecenoyl)-sn-glycero-3-phosphate + ADP + H(+) [RHEA:40327]
  a 1,2-diacyl-sn-glycerol + ATP = a 1,2-diacyl-sn-glycero-3-phosphate + ADP + H(+) [RHEA:10272]
  1-octadecanoyl-2-(5Z,8Z,11Z,14Z-eicosatetraenoyl)-sn-glycerol + ATP = 1-octadecanoyl-2-(5Z,8Z,11Z,14Z-eicosatetraenoyl)-sn-glycero-3-phosphate + ADP + H(+) [RHEA:40323]
  1,2-didecanoyl-sn-glycerol + ATP = 1,2-didecanoyl-sn-glycero-3-phosphate + ADP + H(+) [RHEA:43428]
  1-O-hexadecyl-sn-glycerol + ATP = 1-O-hexadecyl-sn-glycero-3-phosphate + ADP + H(+) [RHEA:41672]
  1-O-hexadecyl-2-acetyl-sn-glycerol + ATP = 1-O-hexadecyl-2-acetyl-sn-glycero-3-phosphate + ADP + H(+) [RHEA:41676]
  1-O-alkyl-2-acyl-sn-glycerol + ATP = 1-O-alkyl-2-acyl-sn-glycero-3-phosphate + ADP + H(+) [RHEA:44072]
  a 1-O-alkyl-sn-glycerol + ATP = a 1-O-alkyl-sn-glycero-3-phosphate + ADP + H(+) [RHEA:16937]
  1-O-hexadecyl-2-(9Z-octadecenoyl)-sn-glycerol + ATP = 1-O-hexadecyl-2-(9Z-octadecenoyl)-sn-glycero-3-phosphate + ADP + H(+) [RHEA:40407]
  1-O-hexadecyl-2-(5Z,8Z,11Z,14Z-eicosatetraenoyl)-sn-glycerol + ATP = 1-O-hexadecyl-2-(5Z,8Z,11Z,14Z-eicosatetraenoyl)-sn-glycero-3-phosphate + ADP + H(+) [RHEA:40403]
  1-hexadecanoyl-2-(9Z-octadecenoyl)-sn-glycerol + ATP = 1-hexadecanoyl-2-(9Z-octadecenoyl)-sn-glycero-3-phosphate + ADP + H(+) [RHEA:43416]
  1-eicosanoyl-2-(5Z,8Z,11Z,14Z)-eicosatetraenoyl-sn-glycerol + ATP = 1-eicosanoyl-2-(5Z,8Z,11Z,14Z)-eicosatetraenoyl-sn-glycero-3-phosphate + ADP + H(+) [RHEA:40331]
  1,2-di-(5Z,8Z,11Z,14Z)-eicosatetraenoyl-sn-glycerol + ATP = 1,2-di-(5Z,8Z,11Z,14Z)-eicosatetraenoyl-sn-glycero-3-phosphate + ADP + H(+) [RHEA:40351]
  1-hexadecanoyl-2-(5Z,8Z,11Z,14Z-eicosatetraenoyl)-sn-glycerol + ATP = 1-hexadecanoyl-2-(5Z,8Z,11Z,14Z-eicosatetraenoyl)-sn-glycero-3-phosphate + ADP + H(+) [RHEA:40335]
  1-(9Z-octadecenoyl)-2-hexadecanoyl-sn-glycerol + ATP = 1-(9Z)-octadecenoyl-2-hexadecanoyl-sn-glycero-3-phosphate + ADP + H(+) [RHEA:43420]
  1-octadecanoyl-2-(9Z-octadecenoyl)-sn-glycerol + ATP = 1-octadecanoyl-2-(9Z-octadecenoyl)-sn-glycero-3-phosphate + ADP + H(+) [RHEA:43424]
  1,2-ditetradecanoyl-sn-glycerol + ATP = 1,2-ditetradecanoyl-sn-glycero-3-phosphate + ADP + H(+) [RHEA:43444]
  1-octadecanoyl-2-(4Z,7Z,10Z,13Z,16Z,19Z-docosahexaenoyl)-sn-glycerol + ATP = 1-octadecanoyl-2-(4Z,7Z,10Z,13Z,16Z,19Z-docosahexaenoyl)-sn-glycero-3-phosphate + ADP + H(+) [RHEA:40359]
